Organism: Virgibacillus profundi. Proteins placed by automatic annotation (unreviewed entries).

Sub-pathway: sn-glycerol 3-phosphate from glycerol
Step 1 of 1: glycerol kinase (EC 2.7.1.30). Genes: glpK (CIL05_20335, A0A2A2I856), glpK (CIL05_04210, A0A2A2IIK5)
  glycerol + ATP = sn-glycerol 3-phosphate + ADP + H(+) [RHEA:21644]

Sub-pathway: glycerone phosphate from sn-glycerol 3-phosphate (anaerobic route)
Step 1 of 1: glycerol-3-phosphate dehydrogenase (EC 1.1.5.3). Genes: CIL05_20330 (A0A2A2I6X5)
  a quinone + sn-glycerol 3-phosphate = dihydroxyacetone phosphate + a quinol [RHEA:18977]

Pathway: glycerol degradation via glycerol kinase pathway (polyol metabolism) in Virgibacillus profundi.
